Histidine biosynthesis in Polymorphobacter megasporae PAMC 29362

Genome GCF_018982885.2 (Alphaproteobacteria); 9 of 11 orthologous groups present.

- PrsA, Phosphoribosylpyrophosphate synthetase (COG0462; EC 2.7.6.1): KTC28_RS01325 (WP_216710122.1, 311 aa)
  D-ribose 5-phosphate + ATP = 5-phospho-alpha-D-ribose 1-diphosphate + AMP + H(+)
- HisG, ATP phosphoribosyltransferase (COG0040; EC 2.4.2.17): KTC28_RS04280 (WP_216710305.1, 223 aa)
  1-(5-phospho-beta-D-ribosyl)-ATP + diphosphate = 5-phospho-alpha-D-ribose 1-diphosphate + ATP
- HisI2, Phosphoribosyl-ATP pyrophosphohydrolase (COG0140; EC 3.6.1.31): KTC28_RS05790 (WP_216709516.1, 112 aa)
  1-(5-phospho-beta-D-ribosyl)-ATP + H2O = 1-(5-phospho-beta-D-ribosyl)-5'-AMP + diphosphate + H(+)
- HisI1, Phosphoribosyl-AMP cyclohydrolase (COG0139; EC 3.5.4.19): KTC28_RS17620 (WP_216709183.1, 121 aa)
  1-(5-phospho-beta-D-ribosyl)-5'-AMP + H2O = 1-(5-phospho-beta-D-ribosyl)-5-[(5-phospho-beta-D-ribosylamino)methylideneamino]imidazole-4-carboxamide
- HisA, Phosphoribosylformimino-5-aminoimidazole carboxamide ribonucleotide (ProFAR) isomerase (COG0106; EC 5.3.1.16): KTC28_RS05800 (WP_216709514.1, 241 aa)
  1-(5-phospho-beta-D-ribosyl)-5-[(5-phospho-beta-D-ribosylamino)methylideneamino]imidazole-4-carboxamide = 5-[(5-phospho-1-deoxy-D-ribulos-1-ylimino)methylamino]-1-(5-phospho-beta-D-ribosyl)imidazole-4-carboxamide
- HisF, Imidazole glycerol-phosphate, synthase subunit (COG0107; EC 4.3.2.10): KTC28_RS05795 (WP_216709515.1, 254 aa)
  5-[(5-phospho-1-deoxy-D-ribulos-1-ylimino)methylamino]-1-(5-phospho-beta-D-ribosyl)imidazole-4-carboxamide + L-glutamine = D-erythro-1-(imidazol-4-yl)glycerol 3-phosphate + 5-amino-1-(5-phospho-beta-D-ribosyl)imidazole-4-carboxamide + L-glutamate + H(+)
- HisH, Imidazole glycerol-phosphate synthase, glutamine amidotransferase subunit (COG0118; EC 4.3.2.10): KTC28_RS05805 (WP_216709513.1, 214 aa)
  5-[(5-phospho-1-deoxy-D-ribulos-1-ylimino)methylamino]-1-(5-phospho-beta-D-ribosyl)imidazole-4-carboxamide + L-glutamine = D-erythro-1-(imidazol-4-yl)glycerol 3-phosphate + 5-amino-1-(5-phospho-beta-D-ribosyl)imidazole-4-carboxamide + L-glutamate + H(+)
- HisB2, Imidazole glycerol-phosphate dehydratase (COG0131; EC 4.2.1.19): KTC28_RS05810 (WP_216709512.1, 209 aa)
  D-erythro-1-(imidazol-4-yl)glycerol 3-phosphate = 3-(imidazol-4-yl)-2-oxopropyl phosphate + H2O
- HisD, Histidinol dehydrogenase (COG0141; EC 1.1.1.23): KTC28_RS04275 (WP_216710304.1, 429 aa), KTC28_RS12230 (WP_216707452.1, 440 aa)
  L-histidinol + 2 NAD(+) + H2O = L-histidine + 2 NADH + 3 H(+)
Not found in this genome: HisB1/GmhB (COG0241), HIS2 (COG1387)
